# Solute transport > carrier-mediated transport > APC superfamily > AAAP family > amino acid transporter (AAP)

Organism: Setaria viridis
Source: MapMan bin assignment (PLAZA 5.0)

Genes assigned to this bin (20):
LOC117836139, LOC117846057, LOC117848307, LOC117850658, LOC117851965, LOC117853599, LOC117853977, LOC117855513, LOC117856751, LOC117860190, LOC117861891, LOC117862518, LOC117863236, LOC117863982, LOC117863983, LOC117865368, LOC117865723, LOC117866465, LOC117866512, Sevir.7G294600

Identifier: 24.2.3.4.1
Parent bin: Solute transport > carrier-mediated transport > APC superfamily > AAAP family
